Protoporphyrin-IX biosynthesis in Sphingomonas paucimobilis NBRC 13935

Class: Porphyrin-containing compound metabolism. Proteins placed by automatic annotation (unreviewed entries).

Sub-pathway: 5-aminolevulinate from glycine
Step 1 of 1: 5-aminolevulinate synthase (EC 2.3.1.37). Genes: SP6_18_00560 (A0A0C9MRV6)
  succinyl-CoA + glycine + H(+) = 5-aminolevulinate + CO2 + CoA [RHEA:12921]

Sub-pathway: coproporphyrinogen-III from 5-aminolevulinate
Step 1 of 4: porphobilinogen synthase (EC 4.2.1.24). Genes: hemB (SP6_14_02820, A0A0C9M149)
  2 5-aminolevulinate = porphobilinogen + 2 H2O + H(+) [RHEA:24064]
Step 2 of 4: hydroxymethylbilane synthase (EC 2.5.1.61). Genes: hemC (SP6_29_00350, A0A0C9NGL0)
  4 porphobilinogen + H2O = hydroxymethylbilane + 4 NH4(+) [RHEA:13185]
Step 4 of 4: uroporphyrinogen decarboxylase (EC 4.1.1.37). Genes: hemE (SP6_55_00530, A0A0C9M593)
  uroporphyrinogen III + 4 H(+) = coproporphyrinogen III + 4 CO2 [RHEA:19865]

Sub-pathway: protoporphyrinogen-IX from coproporphyrinogen-III (AdoMet route)
Step 1 of 1: coproporphyrinogen dehydrogenase (EC 1.3.98.3). Genes: hemN (SP6_63_00590, A0A0C9NM74)
  coproporphyrinogen III + 2 S-adenosyl-L-methionine = protoporphyrinogen IX + 2 5'-deoxyadenosine + 2 L-methionine + 2 CO2 [RHEA:15425]

Sub-pathway: protoporphyrin-IX from protoporphyrinogen-IX
Step 1 of 1. Genes: SP6_23_01140 (A0A0C9M274), SP6_55_00540 (A0A0C9MXM7)
  protoporphyrinogen IX + 3 A = protoporphyrin IX + 3 AH2 [RHEA:62000]
